Nucleotide Salvage Pathway in Sediminimonas qiaohouensis DSM 21189
Subsystem of EMBL GEMs Sediminimonas qiaohouensis DSM 21189, a genome-scale metabolic model of Sediminimonas qiaohouensis DSM 21189. It holds 89 reactions and 42 genes.
The model file names no subsystems; reactions are grouped by the subsystem or pathway that their identifiers have in BiGG, VMH, KEGG or MetaCyc, so a group may be only a fragment of its pathway.

- 2',3'-Cyclic UMP + H2O => 3'-UMP + H+ in the periplasm. 2',3'-cyclic-nucleotide phosphodiesterase (UMP) (periplasm) (EC 3.1.4.16), encoded by WP_037373791.1.
- 3'-UMP + H2O => Phosphate + Uridine in the periplasm. 3'-nucleotidase (UMP) (periplasm) (EC 3.1.3.6), encoded by WP_037373791.1.
- 2',3'-Cyclic CMP + H2O => 3'-cmp + H+ in the periplasm. 2',3'-cyclic-nucleotide phosphodiesterase (CMP) (periplasm) (EC 3.1.4.16), encoded by WP_037373791.1.
- 3'-cmp + H2O => Cytidine + Phosphate in the periplasm. 3'-nucleotidase (CMP) (periplasm) (EC 3.1.3.6), encoded by WP_037373791.1.
- 2',3'-Cyclic AMP + H2O => 3'-AMP + H+ in the periplasm. 2',3'-cyclic-nucleotide phosphodiesterase (AMP) (periplasm) (EC 3.1.4.16), encoded by WP_037373791.1.
- 3'-AMP + H2O => Adenosine + Phosphate in the periplasm. 3'-nucleotidase (AMP) (periplasm) (EC 3.1.3.6), encoded by WP_037373791.1.
- 2',3'-Cyclic GMP + H2O => 3'-GMP + H+ in the periplasm. 2',3'-cyclic-nucleotide phosphodiesterase (GMP) (periplasm) (EC 3.1.4.16), encoded by WP_037373791.1.
- 3'-GMP + H2O => Guanosine + Phosphate in the periplasm. 3'-nucleotidase (GMP) (periplasm) (EC 3.1.3.6), encoded by WP_037373791.1.
- AMP + ATP <=> 2 ADP in the cytosol. Adenylate kinase (EC 2.7.4.3), encoded by WP_026757059.1.
- AMP + GTP <=> ADP + GDP in the cytosol. Adentylate kinase (GTP) (EC 2.7.4.4), encoded by WP_026757059.1.
- AMP + H2O => Adenine + Alpha-D-Ribose 5-phosphate in the cytosol. AMP nucleosidase (EC 3.2.2.4), encoded by WP_026757294.1.
- Adenine + H+ + H2O => Hypoxanthine + Ammonium in the cytosol. Adenine deaminase (EC 3.5.4.2), encoded by WP_026758510.1.
- H2O + Hypoxanthine + NAD+ => H+ + NADH + Xanthine in the cytosol. Hypoxanthine dehydrogenase (EC 1.17.1.4), encoded by WP_026756543.1 or WP_026756624.1 or (WP_026756249.1 and WP_026756250.1).
- Phosphate + Xanthosine <=> Alpha-D-Ribose 1-phosphate + Xanthine in the cytosol. Purine-nucleoside phosphorylase (Xanthosine) (EC 2.4.2.1), encoded by WP_026758174.1.
- Adenosine + Phosphate <=> Adenine + Alpha-D-Ribose 1-phosphate in the cytosol. Purine-nucleoside phosphorylase (Adenosine) (EC 2.4.2.1), encoded by WP_026758174.1.
- Adenine + 5-Phospho-alpha-D-ribose 1-diphosphate => AMP + Diphosphate in the cytosol. Adenine phosphoribosyltransferase (EC 2.4.2.8), encoded by WP_026756367.1.
- Deoxyadenosine + Phosphate <=> 2-Deoxy-D-ribose 1-phosphate + Adenine in the cytosol. Purine-nucleoside phosphorylase (Deoxyadenosine) (EC 2.4.2.1), encoded by WP_026758174.1.
- Deoxyguanosine + Phosphate <=> 2-Deoxy-D-ribose 1-phosphate + Guanine in the cytosol. Purine-nucleoside phosphorylase (Deoxyguanosine) (EC 2.4.2.4), encoded by WP_026758174.1.
- Deoxyinosine + Phosphate <=> 2-Deoxy-D-ribose 1-phosphate + Hypoxanthine in the cytosol. Purine-nucleoside phosphorylase (Deoxyinosine) (EC 2.4.2.4), encoded by WP_026758174.1.
- Hypoxanthine + 5-Phospho-alpha-D-ribose 1-diphosphate => IMP + Diphosphate in the cytosol. Hypoxanthine phosphoribosyltransferase (Hypoxanthine) (EC 2.4.2.8), encoded by WP_026756837.1 or WP_026757832.1.
- H2O + IMP => Inosine + Phosphate in the cytosol. 5'-nucleotidase (IMP) (EC 3.1.3.5), encoded by WP_026758803.1.
- Inosine + Phosphate <=> Hypoxanthine + Alpha-D-Ribose 1-phosphate in the cytosol. Purine-nucleoside phosphorylase (Inosine) (EC 2.4.2.15), encoded by WP_026758174.1.
- Guanosine + Phosphate <=> Guanine + Alpha-D-Ribose 1-phosphate in the cytosol. Purine-nucleoside phosphorylase (Guanosine) (EC 2.4.2.15), encoded by WP_026758174.1.
- Guanine + H+ + H2O => Ammonium + Xanthine in the cytosol. Guanine deaminase (EC 3.5.4.3), encoded by WP_026756361.1.
- H2O + NAD+ + Xanthine => H+ + NADH + Urate in the cytosol. Xanthine dehydrogenase (EC 1.17.1.4), encoded by WP_026756543.1 or WP_026756624.1 or (WP_026756249.1 and WP_026756250.1).
- 5-Phospho-alpha-D-ribose 1-diphosphate + Xanthine => Diphosphate + Xanthosine 5'-phosphate in the cytosol. Xanthine phosphoribosyltransferase (EC 2.4.2.8), encoded by WP_026757832.1.
- H2O + Xanthosine 5'-phosphate => Phosphate + Xanthosine in the cytosol. 5'-nucleotidase (XMP) (EC 3.1.3.5), encoded by WP_026758803.1 or WP_037373791.1.
- Guanine + 5-Phospho-alpha-D-ribose 1-diphosphate => GMP + Diphosphate in the cytosol. Guanine phosphoribosyltransferase (EC 2.4.2.8), encoded by WP_026756837.1 or WP_026757832.1.
- ATP + GMP <=> ADP + GDP in the cytosol. Guanylate kinase (GMP:ATP) (EC 2.7.4.8), encoded by WP_026757632.1.
- GMP + H2O => Guanosine + Phosphate in the cytosol. 5'-nucleotidase (GMP) (EC 3.1.3.5), encoded by WP_026758803.1 or WP_037373791.1.
- ATP + H+ + H2O => ITP + Ammonium in the cytosol. ATP amine hydrolysis (spontaneous) (EC 3.5.4.18), spontaneous (no gene).
- AMP + ITP <=> ADP + IDP in the cytosol. Adentylate kinase (ITP), encoded by WP_026757059.1.
- H2O + ITP => H+ + IMP + Diphosphate in the cytosol. Nucleoside triphosphate pyrophosphorylase (itp) (EC 3.6.1.8), encoded by WP_026757997.1.
- Cytosine + H+ + H2O => Ammonium + Uracil in the cytosol. Cytosine deaminase (EC 3.5.4.1), encoded by WP_026758272.1.
- 5-Phospho-alpha-D-ribose 1-diphosphate + Uracil => Diphosphate + UMP in the cytosol. Uracil phosphoribosyltransferase (EC 2.4.2.9), encoded by WP_026757860.1.
- H2O + UMP => Phosphate + Uridine in the cytosol. 5'-nucleotidase (UMP) (EC 3.1.3.5), encoded by WP_026758803.1 or WP_037373791.1.
- ATP + Uridine => ADP + H+ + UMP in the cytosol. Uridine kinase  ATPUridine (EC 2.7.1.48), encoded by WP_026758966.1.
- ATP + UMP <=> ADP + UDP in the cytosol. UMP kinase (EC 2.7.4.4), encoded by WP_026756458.1 or WP_026756483.1 or WP_037373965.1.
- GTP + Uridine => GDP + H+ + UMP in the cytosol. Uridine kinase (GTP:Uridine) (EC 2.7.1.48), encoded by WP_026758966.1.
- ATP + CMP <=> ADP + CDP in the cytosol. Cytidylate kinase (CMP) (EC 2.7.4.25), encoded by WP_026756458.1 or WP_026756483.1 or WP_037373965.1.
- ATP + CDP <=> ADP + CTP in the cytosol. Nucleoside-diphosphate kinase (ATP:CDP) (EC 2.7.4.6), encoded by WP_026756599.1.
- CTP + H2O => CMP + H+ + Diphosphate in the cytosol. Nucleoside triphosphate pyrophosphorylase (ctp) (EC 3.6.1.8), encoded by WP_026758071.1 or WP_037373586.1.
- CDP + Reduced thioredoxin => DCDP + H2O + Oxidized thioredoxin in the cytosol. Ribonucleoside-diphosphate reductase (CDP) (EC 1.17.4.1), encoded by WP_026757727.1 or WP_026757837.1 or WP_026757894.1 or WP_026758021.1.
- ATP + DCMP <=> ADP + DCDP in the cytosol. Cytidylate kinase (dCMP) (EC 2.7.4.25), encoded by WP_026756483.1 or WP_037373965.1.
- ATP + DCDP <=> ADP + DCTP in the cytosol. Nucleoside-diphosphate kinase (ATP:dCDP) (EC 2.7.4.6), encoded by WP_026756599.1.
- DCTP + H+ + H2O => DUTP + Ammonium in the cytosol. DCTP deaminase (EC 3.5.4.13), encoded by WP_026756570.1.
- DUTP + H2O => DUMP + H+ + Diphosphate in the cytosol. DUTP diphosphatase (EC 3.6.1.23), encoded by WP_026758150.1.
- DUMP + H2O => Deoxyuridine + Phosphate in the cytosol. 5'-nucleotidase (dUMP) (EC 3.1.3.89), encoded by WP_026758803.1 or WP_037373791.1.
- ATP + Deoxyuridine => ADP + DUMP + H+ in the cytosol. Deoxyuridine kinase (ATP:Deoxyuridine) (EC 2.7.1.21), no gene assigned.
- DUMP + 5,10-Methylenetetrahydrofolate => 7,8-Dihydrofolate + DTMP in the cytosol. Thymidylate synthase (EC 2.1.1.45), encoded by WP_026758629.1.
- ATP + DTMP <=> ADP + DTDP in the cytosol. DTMP kinase (EC 2.7.4.9), encoded by WP_026758856.1.
- ATP + DTDP <=> ADP + DTTP in the cytosol. Nucleoside-diphosphate kinase (ATP:dTDP) (EC 2.7.4.6), encoded by WP_026756599.1.
- DTTP + H2O => DTMP + H+ + Diphosphate in the cytosol. Nucleoside triphosphate pyrophosphorylase (dttp) (EC 3.6.1.19), encoded by WP_037373586.1.
- DTMP + H2O => Phosphate + Thymidine in the cytosol. 5'-nucleotidase (dTMP) (EC 3.1.3.89), encoded by WP_026758803.1 or WP_037373791.1.
- ATP + Thymidine => ADP + DTMP + H+ in the cytosol. Thymidine kinase (ATP:thymidine) (EC 2.7.1.21), no gene assigned.
- ATP + DUMP <=> ADP + DUDP in the cytosol. Uridylate kinase (dUMP) (EC 2.7.4.9), encoded by WP_037373965.1.
- ATP + DUDP <=> ADP + DUTP in the cytosol. Nucleoside-diphosphate kinase (ATP:dUDP) (EC 2.7.4.6), encoded by WP_026756599.1.
- DCTP + H2O => DCMP + H+ + Diphosphate in the cytosol. Nucleoside triphosphate pyrophosphorylase (dctp) (EC 3.6.1.65), encoded by WP_026758071.1 or WP_037373586.1.
- DCMP + H2O => Deoxycytidine + Phosphate in the cytosol. 5'-nucleotidase (dCMP) (EC 3.1.3.89), encoded by WP_026758803.1 or WP_037373791.1.
- 2 GTP => 2 Diphosphate + Cyclic diguanosine monophosphate in the cytosol. Diguanylate cyclase, encoded by WP_026756316.1 or WP_026756829.1 or WP_026757039.1 or WP_026758554.1 or WP_051202959.1 or WP_084627390.1.
- GTP + H+ + H2O => Ammonium + XTP in the cytosol. GTP amine hydrolysis (spontaneous), spontaneous (no gene).
- H2O + XTP => H+ + Diphosphate + Xanthosine 5'-phosphate in the cytosol. Nucleoside triphosphate pyrophosphorylase (xtp) (EC 3.6.1.66), encoded by WP_026757997.1.
- H2O + 5-Phosphoguanylyl(3->5)guanosine => 2 GMP + H+ in the cytosol. Linear diguanylate phosphodiesterase, no gene assigned.
- ATP + GDP <=> ADP + GTP in the cytosol. Nucleoside-diphosphate kinase (ATP:GDP) (EC 2.7.4.6), encoded by WP_026756599.1.
- ATP + UDP <=> ADP + UTP in the cytosol. Nucleoside-diphosphate kinase (ATP:UDP) (EC 2.7.4.6), encoded by WP_026756599.1.
- H2O + UTP => H+ + Diphosphate + UMP in the cytosol. Nucleoside triphosphate pyrophosphorylase (utp) (EC 3.6.1.8), encoded by WP_037373586.1.
- ATP + H+ + Nicotinate D-ribonucleotide <=> Deamino-NAD+ + Diphosphate in the cytosol. Nicotinate-nucleotide adenylyltransferase (EC 2.7.7.18), encoded by WP_026759075.1.
- CMP + H2O => Cytidine + Phosphate in the cytosol. 5'-nucleotidase (CMP) (EC 3.1.3.91), encoded by WP_026758803.1 or WP_037373791.1.
- ATP + Cytidine => ADP + CMP + H+ in the cytosol. ATP:cytidine 5'-phosphotransferase (EC 2.7.1.48), encoded by WP_026758966.1.
- Cytidine + GTP => CMP + GDP + H+ in the cytosol. Cytidine kinase (GTP) (EC 2.7.1.48), encoded by WP_026758966.1.
- AMP + H2O => Adenosine + Phosphate in the cytosol. 5'-nucleotidase (AMP) (EC 3.1.3.5), encoded by WP_026758803.1 or WP_037373791.1.
- Adenosine + ATP => ADP + AMP + H+ in the cytosol. Adenosine kinase (EC 2.7.1.74), encoded by WP_026757059.1.
- GTP + H2O => GMP + H+ + Diphosphate in the cytosol. Nucleoside triphosphate pyrophosphorylase (gtp) (EC 3.6.1.8), encoded by WP_026758071.1 or WP_037373586.1.
- ATP + H2O => AMP + H+ + Diphosphate in the cytosol. Nucleoside triphosphate pyrophosphorylase (atp) (EC 3.6.1.8), encoded by WP_037373586.1.
- ADP + Reduced thioredoxin => DADP + H2O + Oxidized thioredoxin in the cytosol. Ribonucleoside-diphosphate reductase (ADP) (EC 1.17.4.1), encoded by WP_026757727.1 or WP_026757837.1 or WP_026757894.1 or WP_026758021.1.
- ATP + DAMP <=> ADP + DADP in the cytosol. Deoxyadenylate kinase (EC 2.7.4.3), encoded by WP_026757059.1 or WP_026758089.1.
- ATP + DADP <=> ADP + DATP in the cytosol. Nucleoside-diphosphate kinase (ATP:dADP) (EC 2.7.4.6), encoded by WP_026756599.1.
- DATP + H+ + H2O => DITP + Ammonium in the cytosol. DATP amine hydrolysis (spontaneous), spontaneous (no gene).
- DITP + H2O => DIMP + H+ + Diphosphate in the cytosol. Nucleoside triphosphate pyrophosphorylase (ditp) (EC 3.6.1.66), encoded by WP_026757997.1.
- DIMP + H2O => Deoxyinosine + Phosphate in the cytosol. 5'-nucleotidase (dIMP), encoded by WP_026758803.1.
- DATP + H2O => DAMP + H+ + Diphosphate in the cytosol. Nucleoside triphosphate pyrophosphorylase (datp) (EC 3.6.1.19), encoded by WP_037373586.1.
- DAMP + H2O => Deoxyadenosine + Phosphate in the cytosol. 5'-nucleotidase (dAMP) (EC 3.1.3.89), encoded by WP_026758803.1 or WP_037373791.1.
- GDP + Reduced thioredoxin => DGDP + H2O + Oxidized thioredoxin in the cytosol. Ribonucleoside-diphosphate reductase (GDP) (EC 1.17.4.1), encoded by WP_026757727.1 or WP_026757837.1 or WP_026757894.1 or WP_026758021.1.
- ATP + DGMP <=> ADP + DGDP in the cytosol. Deoxyguanylate kinase (dGMP:ATP) (EC 2.7.4.8), encoded by WP_026757632.1.
- ATP + DGDP <=> ADP + DGTP in the cytosol. Nucleoside-diphosphate kinase (ATP:dGDP) (EC 2.7.4.6), encoded by WP_026756599.1.
- DGTP + H2O => DGMP + H+ + Diphosphate in the cytosol. Nucleoside triphosphate pyrophosphorylase (dgtp) (EC 3.6.1.19), encoded by WP_026758071.1 or WP_037373586.1.
- DGMP + H2O => Deoxyguanosine + Phosphate in the cytosol. 5'-nucleotidase (dGMP) (EC 3.1.3.89), encoded by WP_026758803.1 or WP_037373791.1.
- DGTP + H2O => Deoxyguanosine + Inorganic triphosphate in the cytosol. Nucleoside triphosphate tripolyhydrolase (EC 3.1.5.1), encoded by WP_026757789.1.
- Reduced thioredoxin + UDP => DUDP + H2O + Oxidized thioredoxin in the cytosol. Ribonucleoside-diphosphate reductase (UDP) (EC 1.17.4.1), encoded by WP_026757727.1 or WP_026757837.1 or WP_026757894.1 or WP_026758021.1.